Pathway: Prolactin signaling pathway - Rhinopithecus roxellana (golden snub-nosed monkey)
KEGG pathway rro04917
Organism: Rhinopithecus roxellana (golden snub-nosed monkey) (Eukaryotes > Animals > Mammals > Primates)
Projected from a reference pathway through KEGG orthologs, so not all of it need apply to this organism.
Class: Organismal Systems > Endocrine system

Interactions and regulation (reference wiring, genes placed by orthology)
PRL activates PRLR.
PRLR activates JAK2.
JAK2 activates SHC1/SHC3/SHC4.
SHC1/SHC3/SHC4 activates SRC/115895854 [SRC] and GRB2.
SRC/115895854 [SRC] activates PIK3CD group (PIK3CD, PIK3CB, PIK3CA, PIK3R3, PIK3R1, PIK3R2).
PIK3CD group activates Phosphatidylinositol-3,4,5-trisphosphate.
Phosphatidylinositol-3,4,5-trisphosphate activates AKT3 group (AKT3, AKT1, AKT2, 115893905 [AKT]).
AKT3 group inhibits FOXO3 by phosphorylation.
FOXO3 induces expression of GALT.
GRB2 activates SOS1/SOS2.
SOS1/SOS2 activates HRAS/KRAS/NRAS.
HRAS/KRAS/NRAS activates RAF1 and MAPK10/MAPK9/MAPK8.
MAPK10/MAPK9/MAPK8 activates MAPK12 group (MAPK12, MAPK11, MAPK14, MAPK13).
MAPK12 group activates MAPK1/MAPK3.
MAPK1/MAPK3 indirectly activates FOS.
FOS induces expression of CCND1.
RAF1 activates MAP2K1/MAP2K2 by phosphorylation.
RAF1 activates PIK3CD group.
RAF1 activates Phosphatidylinositol-3,4,5-trisphosphate.
AKT3 group inhibits GSK3B by phosphorylation.
GSK3B inhibits CCND1 by phosphorylation.
MAP2K1/MAP2K2 activates MAPK1/MAPK3 by phosphorylation.
JAK2 activates STAT1 group (STAT1, STAT3, STAT5A, 104680321 [STAT5B]).
STAT1 group induces expression of CCND1, CISH, TNFSF11, ELF5, CSN2, LHCGR, ESR1/ESR2, IRF1, TH, PRLR, SLC2A2, GCK, CCND2 and INS.
CISH inhibits PRLR.
SOCS1 group (SOCS1, SOCS2, SOCS3, SOCS4, SOCS5, SOCS6, SOCS7) inhibits JAK2 and STAT1 group.
TNFSF11 activates TNFRSF11A.
TNFRSF11A indirectly activates NFKB1/RELA.
NFKB1/RELA induces expression of CCND1.
CGA/LHB activates LHCGR.
LHCGR indirectly activates 104656530 [CYP17A].

Genes
TH (104677105): tyrosine 3-monooxygenase isoform X1 [K00501; EC 1.14.16.2]
104656530: steroid 17-alpha-hydroxylase/17,20 lyase [K00512; EC 1.14.14.19, 1.14.14.32]
PIK3CD (104663050): phosphatidylinositol 4,5-bisphosphate 3-kinase catalytic subunit delta isoform isoform X1 [K00922; EC 2.7.1.153]
PIK3CB (104665061): phosphatidylinositol 4,5-bisphosphate 3-kinase catalytic subunit beta isoform isoform X1 [K00922; EC 2.7.1.153]
PIK3CA (104670605): phosphatidylinositol 4,5-bisphosphate 3-kinase catalytic subunit alpha isoform [K00922; EC 2.7.1.153]
GALT (104680013): galactose-1-phosphate uridylyltransferase isoform X1 [K00965; EC 2.7.7.12]
NFKB1 (104662315): nuclear factor NF-kappa-B p105 subunit isoform X1 [K02580]
PIK3R3 (104662124): phosphatidylinositol 3-kinase regulatory subunit gamma [K02649]
PIK3R1 (104675620): phosphatidylinositol 3-kinase regulatory subunit alpha isoform X1 [K02649]
PIK3R2 (104680672): phosphatidylinositol 3-kinase regulatory subunit beta [K02649]
HRAS (104654600): GTPase HRas isoform X1 [K02833]
GSK3B (104680990): glycogen synthase kinase-3 beta isoform X1 [K03083; EC 2.7.11.26]
SOS1 (104663024): son of sevenless homolog 1 isoform X1 [K03099]
SOS2 (104682751): son of sevenless homolog 2 isoform X1 [K03099]
LHCGR (104668945): lutropin-choriogonadotropic hormone receptor [K04248]
GRB2 (104681311): growth factor receptor-bound protein 2 [K04364]
RAF1 (104673299): RAF proto-oncogene serine/threonine-protein kinase isoform X2 [K04366; EC 2.7.11.1]
MAP2K1 (104662575): dual specificity mitogen-activated protein kinase kinase 1 [K04368; EC 2.7.12.2]
MAP2K2 (104665487): dual specificity mitogen-activated protein kinase kinase 2 [K04369; EC 2.7.12.2]
MAPK1 (104676897): mitogen-activated protein kinase 1 [K04371; EC 2.7.11.24]
MAPK3 (104681150): LOW QUALITY PROTEIN: mitogen-activated protein kinase 3 [K04371; EC 2.7.11.24]
FOS (104677590): LOW QUALITY PROTEIN: proto-oncogene c-Fos [K04379]
MAPK10 (104668007): mitogen-activated protein kinase 10 isoform X1 [K04440; EC 2.7.11.24]
MAPK9 (104676194): mitogen-activated protein kinase 9 isoform X1 [K04440; EC 2.7.11.24]
MAPK8 (104678447): mitogen-activated protein kinase 8 isoform X1 [K04440; EC 2.7.11.24]
MAPK12 (104660767): mitogen-activated protein kinase 12 isoform X1 [K04441; EC 2.7.11.24]
MAPK11 (104660769): mitogen-activated protein kinase 11 [K04441; EC 2.7.11.24]
MAPK14 (104682867): mitogen-activated protein kinase 14 isoform X1 [K04441; EC 2.7.11.24]
MAPK13 (104682868): mitogen-activated protein kinase 13 isoform X1 [K04441; EC 2.7.11.24]
JAK2 (104665700): tyrosine-protein kinase JAK2 isoform X1 [K04447; EC 2.7.10.2]
AKT3 (104654186): RAC-gamma serine/threonine-protein kinase isoform X1 [K04456; EC 2.7.11.1]
AKT1 (104673041): RAC-alpha serine/threonine-protein kinase [K04456; EC 2.7.11.1]
AKT2 (104676121): RAC-beta serine/threonine-protein kinase isoform X1 [K04456; EC 2.7.11.1]
115893905: RAC-gamma serine/threonine-protein kinase isoform X1 [K04456; EC 2.7.11.1]
CCND1 (104677168): G1/S-specific cyclin-D1 [K04503]
INS (104677102): insulin [K04526]
STAT3 (104680286): signal transducer and activator of transcription 3 isoform X3 [K04692]
SOCS1 (104667710): suppressor of cytokine signaling 1 [K04694]
SOCS2 (104678596): suppressor of cytokine signaling 2 [K04695]
SOCS3 (104677022): suppressor of cytokine signaling 3 [K04696]
SOCS4 (104669147): suppressor of cytokine signaling 4 [K04697]
SOCS5 (104663176): suppressor of cytokine signaling 5 [K04698]
SOCS6 (104658789): suppressor of cytokine signaling 6 [K04699]
SOCS7 (104674880): suppressor of cytokine signaling 7 isoform X2 [K04699]
CISH (104666850): cytokine-inducible SH2-containing protein isoform X2 [K04701]
RELA (104664815): transcription factor p65 [K04735]
PRLR (104678745): prolactin receptor [K05081]
TNFRSF11A (104682263): tumor necrosis factor receptor superfamily member 11A [K05147]
PRL (104654795): prolactin isoform X1 [K05439]
TNFSF11 (104671084): tumor necrosis factor ligand superfamily member 11 isoform X1 [K05473]
SRC (104655840): proto-oncogene tyrosine-protein kinase Src [K05704; EC 2.7.10.2]
115895854: proto-oncogene tyrosine-protein kinase Src-like [K05704; EC 2.7.10.2]
SHC1 (104663483): SHC-transforming protein 1 isoform X1 [K06279]
SLC2A2 (104660535): solute carrier family 2, facilitated glucose transporter member 2 isoform X1 [K07593]
KRAS (104670041): GTPase KRas isoform X1 [K07827]
NRAS (104669078): GTPase NRas [K07828]
LHB (104666536): lutropin subunit beta [K08521]
CGA (104681605): glycoprotein hormones alpha chain [K08522]
ESR1 (104657857): estrogen receptor isoform X1 [K08550]
ESR2 (104678417): estrogen receptor beta isoform X1 [K08551]
FOXO3 (104677475): forkhead box protein O3 [K09408]
IRF1 (104659840): interferon regulatory factor 1 [K09444]
CCND2 (104658979): G1/S-specific cyclin-D2 [K10151]
STAT1 (104675282): signal transducer and activator of transcription 1-alpha/beta [K11220]
STAT5A (104680310): signal transducer and activator of transcription 5A isoform X1 [K11223]
104680321: signal transducer and activator of transcription 5B isoform X1 [K11224]
GCK (104671144): hexokinase-4 isoform X1 [K12407; EC 2.7.1.2]
ELF5 (104658350): ETS-related transcription factor Elf-5 [K17101]
CSN2 (104668686): beta-casein isoform X2 [K17107]
SHC3 (104668515): SHC-transforming protein 3 isoform X1 [K17448]
SHC4 (104657941): SHC-transforming protein 4 [K17449]
